Pyridoxal 5'-phosphate salvage in Anaplasma centrale str. Israel

Class: Cofactor metabolism. Proteins placed by automatic annotation (unreviewed entries).

Sub-pathway: pyridoxal 5'-phosphate from pyridoxine 5'-phosphate
Step 1 of 1: pyridoxal 5'-phosphate synthase (EC 1.4.3.5). Genes: pdhX (ACIS_01013, D1ASP7)
  pyridoxine 5'-phosphate + O2 = pyridoxal 5'-phosphate + H2O2 [RHEA:15149]
  pyridoxamine 5'-phosphate + O2 + H2O = pyridoxal 5'-phosphate + H2O2 + NH4(+) [RHEA:15817]
